Organism: Oryza glaberrima

Inferred computationally, by protein orthology, from the curated rice pathway; names of forms and residue numbers follow that pathway's proteins.

Steps (the source gives no order; links and order are inferred where one step's product is used by another):

Step 1. Physical interaction of GPA3 with VPS9A
Reaction: LOC127767397 [trans-Golgi network membrane] + ORGLA03G0110700 [cytosol] => GPA3-VPS9a complex [trans-Golgi network membrane]
Where:
  GPA3-VPS9a complex = complex of LOC127767397, ORGLA03G0110700
Followed by: step 2, step 3

Step 2. Conversion of Rab5a:GDP into Rab5a:GTP
Reaction: Rab5a:GDP [Golgi-associated vesicle] + GTP [cytosol] => Rab5a:GTP [Golgi-associated vesicle] + GDP [cytosol]
Activators (+): GPA3-VPS9a complex [trans-Golgi network membrane]
Where:
  Rab5a:GDP = complex of LOC127756956, GDP
  Rab5a:GTP = complex of LOC127756956, GTP
Followed by: step 3

Step 3. Physical interaction of GPA3 with Rab5a via VPS9a
Reaction: GPA3-VPS9a complex [trans-Golgi network membrane] + Rab5a:GTP [Golgi-associated vesicle] => GPA3-VPS9a-Rab5a:GTP [Golgi-associated vesicle]
Where:
  GPA3-VPS9a-Rab5a:GTP = complex of GPA3-VPS9a complex, Rab5a:GTP

Step 4. Synthesis of highly branched alpha-glucan
Reaction: a 1,4-alpha-D-glucan => a 1,4-alpha-D-glucan
Location: plastid stroma
Catalysed by: BE, 1,4-alpha-glucan branching enzyme activity (EC 2.4.1.18)
Where:
  a 1,4-alpha-D-glucan = (1->4)-alpha-D-glucan
  BE = any of LOC127776509, LOC127763945
Followed by: step 7, step 5

Step 5. Synthesis of amylose
Reaction: ADP-alpha-D-glucose + a 1,4-alpha-D-glucan => ADP + amylose
Location: plastid stroma
Catalysed by: LOC127775665, alpha-1,4-glucan glucosyltransferase (NDP-glucose donor) activity (EC 2.4.1.242)
Where:
  ADP-alpha-D-glucose = ADP alpha-D-glucoside
Followed by: step 6

Step 6. Conversion of amylose to amylopectin
Reaction: amylose => amylopectin
Location: plastid stroma

Step 7. Synthesis of amylopectin
Reaction: a 1,4-alpha-D-glucan => amylopectin
Location: plastid stroma
Catalysed by: DBE, isoamylase activity (EC 3.2.1.68)
Where:
  DBE = any of ORGLA08G0184300, ORGLA04G0016300

Participating genes (sub-pathways included) (30): LOC127752818, LOC127756956, LOC127762969, LOC127763426, LOC127763945, LOC127766958, LOC127767087, LOC127767397, LOC127770241, LOC127773910, LOC127774836, LOC127775665, LOC127776216, LOC127776509, LOC127776826, LOC127779057, LOC127779190, LOC127782456, LOC127785222, LOC127786343, ORGLA01G0192600, ORGLA01G0239700, ORGLA01G0316000, ORGLA03G0110700, ORGLA04G0016300, ORGLA07G0073000, ORGLA07G0137500, ORGLA08G0045500, ORGLA08G0184300, ORGLA09G0102300

Pathway: Regulatory network of nutrient accumulation
Plant Reactome R-OGL-9626305

Part of: Seed development
Child pathways:
- Starch biosynthesis